# Arginine biosynthesis - Methylorubrum populi
KEGG pathway mpo00220
Organism: Methylorubrum populi (Prokaryotes > Bacteria > Alphaproteobacteria > Methylorubrum)
Projected from a reference pathway through KEGG orthologs, so not all of it need apply to this organism.
Class: Metabolism > Amino acid metabolism

## Ornithine biosynthesis, glutamate => ornithine (module M00028, complete in this genome)
1. L-Glutamate => N-Acetyl-L-glutamate. Acetyl-CoA + L-Glutamate <=> CoA + N-Acetyl-L-glutamate (R00259, EC 2.3.1.1). Catalysed by glutamate N-acetyltransferase / amino-acid N-acetyltransferase: Mpop_0390.
2. N-Acetyl-L-glutamate => N-Acetyl-L-glutamate 5-phosphate. ATP + N-Acetyl-L-glutamate <=> ADP + N-Acetyl-L-glutamate 5-phosphate (R02649, EC 2.7.2.8). Catalysed by acetylglutamate kinase: Mpop_2297.
3. N-Acetyl-L-glutamate 5-phosphate => N-Acetyl-L-glutamate 5-semialdehyde. N-Acetyl-L-glutamate 5-semialdehyde + Orthophosphate + NADP+ <=> N-Acetyl-L-glutamate 5-phosphate + NADPH + H+ (R03443, EC 1.2.1.38). Catalysed by N-acetyl-gamma-glutamyl-phosphate reductase: Mpop_4989.
4. N-Acetyl-L-glutamate 5-semialdehyde => N-Acetylornithine. N-Acetylornithine + 2-Oxoglutarate <=> N-Acetyl-L-glutamate 5-semialdehyde + L-Glutamate (R02283, EC 2.6.1.11). Catalysed by acetylornithine/N-succinyldiaminopimelate aminotransferase: Mpop_4556.
5. N-Acetylornithine => L-Ornithine. N-Acetylornithine + H2O <=> Acetate + L-Ornithine (R00669, EC 3.5.1.16). Catalysed by acetylornithine deacetylase: Mpop_0439. Alternatively: N-Acetylornithine + L-Glutamate <=> L-Ornithine + N-Acetyl-L-glutamate (R02282, EC 2.3.1.35). Catalysed by glutamate N-acetyltransferase / amino-acid N-acetyltransferase: Mpop_0390.

## Arginine biosynthesis, ornithine => arginine (module M00844, complete in this genome)
1. Carbamoyl phosphate + L-Ornithine => L-Citrulline. Carbamoyl phosphate + L-Ornithine <=> Orthophosphate + L-Citrulline (R01398, EC 2.1.3.3). Catalysed by ornithine carbamoyltransferase: Mpop_4557.
2. L-Citrulline + L-Aspartate => N-(L-Arginino)succinate. ATP + L-Citrulline + L-Aspartate <=> AMP + Diphosphate + N-(L-Arginino)succinate (R01954, EC 6.3.4.5). Catalysed by argininosuccinate synthase: Mpop_2250.
3. N-(L-Arginino)succinate => L-Arginine + Fumarate. N-(L-Arginino)succinate <=> Fumarate + L-Arginine (R01086, EC 4.3.2.1). Catalysed by argininosuccinate lyase: Mpop_3489.

## Ornithine-ammonia cycle (module M00978, partly present)
1. Ammonia => L-Glutamine. ATP + L-Glutamate + Ammonia <=> ADP + Orthophosphate + L-Glutamine (R00253, EC 6.3.1.2). Catalysed by glutamine synthetase: Mpop_2332, Mpop_2333, Mpop_3904.
2. L-Glutamine => Carbamoyl phosphate. 2 ATP + L-Glutamine + HCO3- + H2O <=> 2 ADP + Orthophosphate + L-Glutamate + Carbamoyl phosphate (R00575, EC 6.3.5.5). Catalysed by carbamoyl-phosphate synthase large subunit: Mpop_1022; carbamoyl-phosphate synthase small subunit: Mpop_0591.
3. Carbamoyl phosphate => L-Citrulline. Reaction R01398 (Mpop_4557), as in step 1 of module M00844.
4. L-Citrulline => N-(L-Arginino)succinate. Reaction R01954 (Mpop_2250), as in step 2 of module M00844.
5. N-(L-Arginino)succinate => L-Arginine. Reaction R01086 (Mpop_3489), as in step 3 of module M00844.
6. L-Arginine => CO2 + Ammonia. Reaction R13308. No gene is listed for this step.

## Further reactions
- N-Acetyl-L-citrulline => L-Citrulline. N-Acetyl-L-citrulline + H2O <=> Acetate + L-Citrulline (R09107, EC 3.5.1.16). Catalysed by acetylornithine deacetylase: Mpop_0439.
- L-Arginine => L-Ornithine + Urea. L-Arginine + H2O <=> L-Ornithine + Urea (R00551, EC 3.5.3.1). Catalysed by arginase: Mpop_0515.
- L-Glutamine => Ammonia. L-Glutamine + H2O <=> L-Glutamate + Ammonia (R00256, EC 3.5.1.2, 6.3.5.5). Catalysed by glutaminase: Mpop_2331; carbamoyl-phosphate synthase large subunit: Mpop_1022; carbamoyl-phosphate synthase small subunit: Mpop_0591; phosphoribosylformylglycinamidine synthase subunit PurQ / glutaminase: Mpop_0574.
- Urea <=> Urea-1-carboxylate. ATP + Urea + HCO3- <=> ADP + Orthophosphate + Urea-1-carboxylate (R00774, EC 6.3.4.6). Catalysed by urea/guanidine carboxylase: Mpop_3900.
- Urea-1-carboxylate => CO2. Urea-1-carboxylate + H2O <=> 2 CO2 + 2 Ammonia (R00005, EC 3.5.1.54). Catalysed by allophanate hydrolase: Mpop_3899.
- Urea => Ammonia + HCO3-. Urea + 2 H2O <=> HCO3- + 2 Ammonia (R13420, EC 3.5.1.5). Catalysed by urease subunit alpha: Mpop_1136, Mpop_3205, Mpop_5114; urease subunit beta: Mpop_5113; urease subunit gamma: Mpop_5112; urease subunit gamma/beta: Mpop_1135, Mpop_3208.
- 2-Oxoglutarate => L-Glutamate. L-Aspartate + 2-Oxoglutarate <=> Oxaloacetate + L-Glutamate (R00355, EC 2.6.1.1). Catalysed by aspartate aminotransferase: Mpop_2030.

## Modules complete in this genome
- Ornithine biosynthesis, glutamate => ornithine (M00028)
- Arginine biosynthesis, ornithine => arginine (M00844)
